Organism: Carica papaya
Source: MapMan bin assignment (PLAZA 5.0)

Genes assigned to this bin (1):
- Cpa.g.sc81.103

MapMan bin: Protein translocation > chloroplast > outer envelope TOC translocation system > translocation channel (Toc75-III)
Identifier: 23.1.2.1
Parent bin: Protein translocation > chloroplast > outer envelope TOC translocation system
